Clusters of the STRING functional association network
Organism: Saccharopolyspora erythraea NRRL 2338

Mostly uncharacterized, incl. DivIVA domain, and Protein of unknown function DUF3618: sepX, SACE_RS05015, SACE_RS05170, SACE_RS05225, SACE_RS06120, SACE_RS08605, cei, SACE_RS31605, SACE_RS32575, SACE_RS33310, SACE_RS34630
Mixed, incl. Membrane organization, and Homoserine kinase activity: SACE_RS05170, SACE_RS05225, SACE_RS32575, SACE_RS33310, SACE_RS34630
Mixed, incl. Domain of unknown function DUF402, and Orotate phosphoribosyltransferase activity: SACE_RS35730, SACE_RS26180, SACE_RS30875, SACE_RS32080, SACE_RS34715
Fatty acid biosynthesis: fadD, SACE_RS08335, SACE_RS16860, SACE_RS26045, SACE_RS33505
Mixed, incl. Protein of unknown function DUF5313, and Protein of unknown function DUF3099: SACE_RS00640, SACE_RS02365, SACE_RS11210, SACE_RS16560, SACE_RS29570
Mostly uncharacterized, incl. Protein of unknown function DUF3099, and Uncharacterised conserved protein UCP010361, membrane: SACE_RS06795, SACE_RS08380, SACE_RS08470, SACE_RS08800, SACE_RS08805, SACE_RS29640, SACE_RS30530, SACE_RS30945, SACE_RS32285, SACE_RS35495, SACE_RS35505
Mixed, incl. Exoribonuclease activity, and Import across plasma membrane: SACE_RS06795, SACE_RS08380, SACE_RS08470, SACE_RS30530, SACE_RS30945, SACE_RS32285
Mixed, incl. Uncharacterised conserved protein UCP010361, membrane, and Aminoglycoside phosphotransferase: SACE_RS02995, SACE_RS08285, SACE_RS09995, SACE_RS25925, SACE_RS35490, SACE_RS35595
Mixed, incl. Hexapeptide repeat of succinyl-transferase, and Glycoside hydrolase 38, N-terminal domain superfamily: SACE_RS08340, SACE_RS29755, SACE_RS29760, SACE_RS29780, SACE_RS29790
Mixed, incl. HDIG domain, and Chitin binding: pcnA, SACE_RS35610, SACE_RS35615, sigT-2, SACE_RS35635
Mostly uncharacterized, incl. Virulence factor BrkB, and Protein of unknown function (DUF3159): SACE_RS00040, SACE_RS35835, SACE_RS02945, sepH, SACE_RS04645, SACE_RS08810, SACE_1806, SACE_RS08875, SACE_RS08885, zapE, SACE_RS25495, SACE_RS28335, SACE_RS28430, SACE_RS28435, SACE_RS29970, SACE_RS30685
Mixed, incl. Virulence factor BrkB, and Sister chromatid cohesion: SACE_RS00040, SACE_RS35835, SACE_RS02945, sepH, SACE_RS04645, SACE_RS08810, SACE_RS28430, SACE_RS28435, SACE_RS29970, SACE_RS30685
Mixed, incl. Ferritin-like, and Twin-arginine translocation pathway, signal sequence: SACE_RS00040, sepH, SACE_RS04645, SACE_RS28430, SACE_RS28435
O-acyltransferase WSD1, C-terminal, and Lipase EstA/Esterase EstB: SACE_RS00390, lipB,, SACE_RS20955, lpsA1, SACE_RS30950
Mixed, incl. Protein of unknown function (DUF3159), and Cell cycle: SACE_1806, SACE_RS08875, SACE_RS08885, zapE, SACE_RS25495, SACE_RS28335
Mixed, incl. Thioredoxin, and Thiosulphate sulfurtransferase, conserved site: SACE_RS34285, trxA4, SACE_RS34295, cysA3, SACE_RS34305
Mixed, incl. DHHA1 domain, and RNA 5-end processing: SACE_RS00175, crgA, srtB, SACE_RS38235, SACE_RS10030, SACE_RS10035, alaS, ruvX
Mixed, incl. Phage infection protein, YhgE, C-terminal, and ubiE/COQ5 methyltransferase family: SACE_RS26220, SACE_RS26225, SACE_RS26230, SACE_RS26235, SACE_RS34200, dusB, SACE_RS34210
Mixed, incl. Mycothiol biosynthesis protein, MshB, and Elongation factor G C-terminus: typA, SACE_RS04920, mshB1, SACE_RS04935, fdxA, dapC
Mostly uncharacterized, incl. Dynamin, N-terminal, and Metalloendopeptidase activity: SACE_RS00310, SACE_RS00495, SACE_RS00500, SACE_RS39650, dnaK, iniA, SACE_RS01450, SACE_RS02410, SACE_RS02500, SACE_RS02565, SACE_RS04615, SACE_RS06365, SACE_RS06375, SACE_RS06380, SACE_RS06630, draG1, draG3, SACE_RS36500, SACE_RS26615, SACE_RS27230, SACE_RS27790, SACE_RS30510, SACE_RS31960, SACE_6657, SACE_RS32305, SACE_RS32400, SACE_RS32405, SACE_RS33020, SACE_RS33155, SACE_RS33160, SACE_RS33165, SACE_RS34560, SACE_RS34565
Mostly uncharacterized, incl. Dynamin, N-terminal, and ADP-ribosylglycohydrolase: SACE_RS00310, SACE_RS00495, SACE_RS00500, SACE_RS39650, dnaK, iniA, SACE_RS01450, SACE_RS02410, SACE_RS02500, SACE_RS02565, SACE_RS04615, SACE_RS06365, SACE_RS06375, SACE_RS06380, SACE_RS06630, draG1, draG3, SACE_RS36500, SACE_RS26615, SACE_RS27230, SACE_RS27790, SACE_RS30510, SACE_RS31960, SACE_6657, SACE_RS32305, SACE_RS33020, SACE_RS34560, SACE_RS34565
Mixed, incl. ADP-ribosylglycohydrolase, and Type II CAAX prenyl endopeptidase Rce1-like: SACE_RS00310, SACE_RS00495, SACE_RS00500, SACE_RS02410, SACE_RS02500, SACE_RS02565, SACE_RS04615, SACE_RS06365, SACE_RS06630, draG1, draG3, SACE_RS27230, SACE_RS27790, SACE_RS30510, SACE_RS31960, SACE_6657, SACE_RS32305, SACE_RS33020, SACE_RS34560, SACE_RS34565
Mixed, incl. ADP-ribosylglycohydrolase, and Polysaccharide pyruvyl transferase: SACE_RS00310, SACE_RS00495, SACE_RS00500, SACE_RS02410, SACE_RS02500, SACE_RS02565, SACE_RS04615, SACE_RS06365, SACE_RS06630, draG1, draG3, SACE_RS27230, SACE_RS31960, SACE_6657, SACE_RS33020
Mixed, incl. ADP-ribosylglycohydrolase, and CHAT domain: SACE_RS00310, SACE_RS00495, SACE_RS00500, SACE_RS02410, SACE_RS02500, SACE_RS02565, draG1, draG3, SACE_6657, SACE_RS33020
Mixed, incl. Fusaric acid resistance protein-like, and Translation initiation factor activity: SACE_RS00310, SACE_RS00495, SACE_RS00500, SACE_RS02410, SACE_RS02500
AMP binding, and ANL, N-terminal domain: fadD2, baiB, SACE_RS19585, fadD-2, SACE_RS23880, SACE_RS30620
Dynamin, N-terminal, and Transcription cis-regulatory region binding: SACE_RS39650, dnaK, iniA, SACE_RS01450, SACE_RS36500
Mixed, incl. EmbC C-terminal domain, and Glycosyltransferase family 87: SACE_RS00785, SACE_RS00800, SACE_RS00805, embC, SACE_RS00880, embB, SACE_RS00920, SACE_RS00925, SACE_RS00930, SACE_RS00935, embC-3, SACE_RS01810, SACE_RS03300, SACE_RS03440, SACE_RS03665, SACE_RS08450, SACE_RS10985, cspA, SACE_RS16670, SACE_RS18890, SACE_RS19405, SACE_RS20945, SACE_RS20950, embC-4, embC-5, embC-6, SACE_RS25740, embA, SACE_RS27570, SACE_RS27840, SACE_RS35525
Mixed, incl. EmbC C-terminal domain, and LGFP repeat: SACE_RS00785, SACE_RS00800, SACE_RS00805, embC, SACE_RS00880, SACE_RS00920, SACE_RS00925, SACE_RS00930, SACE_RS00935, embC-3, SACE_RS01810, SACE_RS03440, cspA, SACE_RS18890, embC-4, embC-5, embC-6, embA, SACE_RS27570, SACE_RS27840, SACE_RS35525
EmbC C-terminal domain, and Phosphatidylinositol metabolic process: SACE_RS00785, embC, embC-3, SACE_RS01810, SACE_RS18890, embC-4, embC-5, embC-6, SACE_RS27570, SACE_RS27840, SACE_RS35525
Arabinosyltransferase, C-terminal, subdomain 2, and Methylenetetrahydrofolate reductase (NAD(P)H) activity: embC, SACE_RS18890, embC-5, SACE_RS27570, SACE_RS27840
Mixed, incl. D-arabinono-1,4-lactone oxidase , and Acid phosphatase homologues: SACE_RS00800, SACE_RS00805, SACE_RS00920, SACE_RS00925, SACE_RS00930, SACE_RS00935, SACE_RS03440
Mixed, incl. Glycosyltransferase RgtA/B/C/D-like, and Bacterial photosynthetic reaction centre, H-chain, C-terminal: SACE_RS03300, SACE_RS10985, SACE_RS16670, SACE_RS20945, SACE_RS20950, SACE_RS25740
Mostly uncharacterized, incl. Domain of unknown function DUF2399, and Protein of unknown function (DUF2398): SACE_RS04315, SACE_RS04320, SACE_RS04325, SACE_RS04330, SACE_RS05290, SACE_RS06535, SACE_RS06680, SACE_RS07710, SACE_RS07715, SACE_RS07720, SACE_RS07725, SACE_RS10720, SACE_RS13000, SACE_RS17650, SACE_RS38760, SACE_RS38565, SACE_RS19280, SACE_3975, SACE_RS20915, SACE_RS21985, SACE_RS25645, SACE_RS25755, SACE_RS29925, SACE_RS31530, SACE_RS31535, SACE_RS32085, SACE_RS33470, SACE_RS33635, SACE_RS33645, SACE_RS33650, SACE_RS33655, SACE_RS35145, SACE_RS35150
Mostly uncharacterized, incl. Domain of unknown function DUF2399, and Protein of unknown function (DUF2398): SACE_RS04315, SACE_RS04320, SACE_RS04325, SACE_RS04330, SACE_RS05290, SACE_RS06535, SACE_RS06680, SACE_RS07710, SACE_RS07715, SACE_RS07720, SACE_RS07725, SACE_RS10720, SACE_RS13000, SACE_RS17650, SACE_RS38760, SACE_RS38565, SACE_RS19280, SACE_3975, SACE_RS21985, SACE_RS25645, SACE_RS25755, SACE_RS29925, SACE_RS31530, SACE_RS31535, SACE_RS32085, SACE_RS33470
Mixed, incl. Domain of unknown function DUF2399, and Protein of unknown function (DUF2398): SACE_RS04315, SACE_RS04320, SACE_RS04325, SACE_RS04330, SACE_RS05290, SACE_RS07710, SACE_RS07715, SACE_RS07720, SACE_RS07725, SACE_RS10720, SACE_RS21985, SACE_RS25645, SACE_RS29925, SACE_RS31530, SACE_RS31535
Mixed, incl. Domain of unknown function DUF2399, and Protein of unknown function (DUF2398): SACE_RS04315, SACE_RS04320, SACE_RS04325, SACE_RS04330, SACE_RS07710, SACE_RS07715, SACE_RS07720, SACE_RS07725
Mixed, incl. Dimethylargininase activity, and ABC transporter transmembrane region: SACE_RS02955, SACE_RS02960, SACE_RS02965, SACE_RS02975, SACE_RS02990
Mostly uncharacterized, incl. Cro/C1-type HTH DNA-binding domain, and Protein of unknown function (DUF4239): SACE_RS06535, SACE_RS06680, SACE_RS13000, SACE_RS17650, SACE_RS38760, SACE_RS38565, SACE_RS19280, SACE_3975, SACE_RS25755, SACE_RS32085, SACE_RS33470
Mixed, incl. Pectin lyase fold, and Acetyltransferase (GNAT) domain: SACE_RS06535, SACE_RS06680, SACE_RS13000, SACE_RS25755, SACE_RS33470
